Organism: Natronogracilivirga saccharolytica. Proteins placed by automatic annotation (unreviewed entries).

Sub-pathway: N(2)-acetyl-L-ornithine from L-glutamate
Step 1 of 4: amino-acid N-acetyltransferase (EC 2.3.1.1); glutamate N-acetyltransferase (EC 2.3.1.35). Genes: argJ (NATSA_11445, A0A8J7RL31)
  L-glutamate + acetyl-CoA = N-acetyl-L-glutamate + CoA + H(+) [RHEA:24292]
  N(2)-acetyl-L-ornithine + L-glutamate = N-acetyl-L-glutamate + L-ornithine [RHEA:15349]
Step 2 of 4: acetylglutamate kinase (EC 2.7.2.8). Genes: argB (NATSA_11435, A0A8J7UVB6)
  N-acetyl-L-glutamate + ATP = N-acetyl-L-glutamyl 5-phosphate + ADP [RHEA:14629]
Step 3 of 4: N-acetyl-gamma-glutamyl-phosphate reductase (EC 1.2.1.38). Genes: argC (NATSA_11440, A0A8J7UU60), argC (NATSA_03045, A0A8J7UVY2)
  N-acetyl-L-glutamate 5-semialdehyde + phosphate + NADP(+) = N-acetyl-L-glutamyl 5-phosphate + NADPH + H(+) [RHEA:21588]
Step 4 of 4: acetylornithine transaminase (EC 2.6.1.11). Genes: argD (NATSA_04850, A0A8J7UU35)
  N(2)-acetyl-L-ornithine + 2-oxoglutarate = N-acetyl-L-glutamate 5-semialdehyde + L-glutamate [RHEA:18049]

Sub-pathway: carbamoyl phosphate from bicarbonate
Step 1 of 1: carbamoyl-phosphate synthase (glutamine-hydrolyzing) (EC 6.3.5.5). Genes: carA (NATSA_12255, A0A8J7UWB2)
  hydrogencarbonate + L-glutamine + 2 ATP + H2O = carbamoyl phosphate + L-glutamate + 2 ADP + phosphate + 2 H(+) [RHEA:18633]
  L-glutamine + H2O = L-glutamate + NH4(+) [RHEA:15889]

Sub-pathway: L-arginine from L-ornithine and carbamoyl phosphate
Step 3 of 3: argininosuccinate lyase (EC 4.3.2.1). Genes: NATSA_03065 (A0A8J7S450)
  2-(N(omega)-L-arginino)succinate = fumarate + L-arginine [RHEA:24020]

Not placed at a step:
Other members. Genes: argG (NATSA_03035, A0A8J7RI39)

Pathway: L-arginine biosynthesis (amino-acid biosynthesis) in Natronogracilivirga saccharolytica.
